Protein homeostasis > ubiquitin-proteasome system > ubiquitin-fold protein conjugation > ubiquitin conjugation (ubiquitylation) > ubiquitin-ligase E3 activities > RING-domain E3 ligase activities > RING-H2-class ligase activities > ubiquitin protein ligase (BRIZ)
Lonicera japonica, MapMan bin assignment (PLAZA 5.0)

Identifier: 19.2.2.1.4.3.3.4
Parent bin: Protein homeostasis > ubiquitin-proteasome system > ubiquitin-fold protein conjugation > ubiquitin conjugation (ubiquitylation) > ubiquitin-ligase E3 activities > RING-domain E3 ligase activities > RING-H2-class ligase activities

Genes assigned to this bin (2):
- Lj9C496G12
- Lj7A426T65
